# Protein biosynthesis > ribosome biogenesis > large ribosomal subunit (LSU) > LSU processome > pre-60S ribosomal subunit nuclear export > export factor (MRT4)

Organism: Brachypodium distachyon
Source: MapMan bin assignment (PLAZA 5.0)

Genes assigned to this bin (1):
- LOC100838239 (mRNA turnover protein 4 homolog)

Identifier: 17.1.2.2.2.6
Parent bin: Protein biosynthesis > ribosome biogenesis > large ribosomal subunit (LSU) > LSU processome > pre-60S ribosomal subunit nuclear export
